Organism: Micromonospora inositola. Proteins placed by automatic annotation (unreviewed entries).

Sub-pathway: D-glyceraldehyde 3-phosphate and beta-D-fructose 6-phosphate from D-ribose 5-phosphate and D-xylulose 5-phosphate (non-oxidative stage)
Step 2 of 3: transaldolase (EC 2.2.1.2). Genes: tal (GA0070613_3819, A0A1C5J1X1)
  D-sedoheptulose 7-phosphate + D-glyceraldehyde 3-phosphate = D-erythrose 4-phosphate + beta-D-fructose 6-phosphate [RHEA:17053]

Sub-pathway: D-ribulose 5-phosphate from D-glucose 6-phosphate (oxidative stage)
Step 1 of 3: glucose-6-phosphate dehydrogenase (NADP(+)) (EC 1.1.1.49); glucose-6-phosphate dehydrogenase [NAD(P)(+)] (EC 1.1.1.363). Genes: zwf (GA0070613_3817, A0A1C5J250)
  D-glucose 6-phosphate + NADP(+) = 6-phospho-D-glucono-1,5-lactone + NADPH + H(+) [RHEA:15841]
Step 2 of 3: 6-phosphogluconolactonase (EC 3.1.1.31). Genes: pgl (GA0070613_3815, A0A1C5J0W1)
  6-phospho-D-glucono-1,5-lactone + H2O = 6-phospho-D-gluconate + H(+) [RHEA:12556]
Step 3 of 3: phosphogluconate dehydrogenase (NADP(+)-dependent, decarboxylating) (EC 1.1.1.44). Genes: GA0070613_3261 (A0A1C5IQE3)
  6-phospho-D-gluconate + NADP(+) = D-ribulose 5-phosphate + CO2 + NADPH [RHEA:10116]

Pathway: pentose phosphate pathway (carbohydrate degradation) in Micromonospora inositola.
